Glycerophospholipid metabolism in Sedimentisphaera salicampi

Class: Membrane lipid metabolism. Proteins placed by automatic annotation (unreviewed entries).

Member: glycerol-3-phosphate dehydrogenase [NAD(P)(+)] (EC 1.1.1.94); glycerol-3-phosphate dehydrogenase (NAD(+)) (EC 1.1.1.8). Genes: gpsA (STSP1_01330, A0A1W6LMD9)
  sn-glycerol 3-phosphate + NAD(+) = dihydroxyacetone phosphate + NADH + H(+) [RHEA:11092]
  sn-glycerol 3-phosphate + NADP(+) = dihydroxyacetone phosphate + NADPH + H(+) [RHEA:11096]
